# Cytoskeleton organisation > microfilament network > actin polymerisation > SCAR/WAVE ARP2/3-activating complex > component PIROGI

Organism: Avicennia marina
Source: MapMan bin assignment (PLAZA 5.0)

Genes assigned to this bin (1):
- MSTRG.1472

Identifier: 20.2.2.2.1
Parent bin: Cytoskeleton organisation > microfilament network > actin polymerisation > SCAR/WAVE ARP2/3-activating complex
